L-methionine biosynthesis via salvage pathway in Duganella alba

Class: Amino-acid biosynthesis. Proteins placed by automatic annotation (unreviewed entries).

Other members. Genes: GJ697_04025 (A0A6L5QBG1)
